Pathway: Exopolysaccharide biosynthesis - Corynebacterium glaucum
KEGG pathway cgv00543
Organism: Corynebacterium glaucum (Prokaryotes > Bacteria > Actinomycetota > Corynebacterium)
Projected from a reference pathway through KEGG orthologs, so not all of it need apply to this organism.
Class: Metabolism > Glycan biosynthesis and metabolism

Genes:
wecA (CGLAU_05290): Decaprenyl-phosphate N-acetylglucosaminephosphotransferase [K02851; EC 2.7.8.33, 2.7.8.35]
pgaC2 (CGLAU_03070): Poly-beta-1,6-N-acetyl-D-glucosamine synthase [K11936; EC 2.4.1.-]
cysE (CGLAU_10350): Serine acetyltransferase [K00640; EC 2.3.1.30]
